L-tryptophan biosynthesis in Budvicia aquatica

Class: Amino-acid biosynthesis. Proteins placed by automatic annotation (unreviewed entries).

Sub-pathway: L-tryptophan from chorismate
Step 1 of 5: anthranilate synthase (EC 4.1.3.27). Genes: CRN84_16205 (A0A2C6CVU2)
  chorismate + L-glutamine = anthranilate + pyruvate + L-glutamate + H(+) [RHEA:21732]
Step 2 of 5: anthranilate phosphoribosyltransferase (EC 2.4.2.18). Genes: trpD (CRN84_16215, A0A2C6DPP4)
  N-(5-phospho-beta-D-ribosyl)anthranilate + diphosphate = 5-phospho-alpha-D-ribose 1-diphosphate + anthranilate [RHEA:11768]
Step 4 of 5: indole-3-glycerol-phosphate synthase (EC 4.1.1.48); phosphoribosylanthranilate isomerase (EC 5.3.1.24). Genes: trpC (CRN84_16220, A0A2C6DWL5)
  1-(2-carboxyphenylamino)-1-deoxy-D-ribulose 5-phosphate + H(+) = (1S,2R)-1-C-(indol-3-yl)glycerol 3-phosphate + CO2 + H2O [RHEA:23476]
  N-(5-phospho-beta-D-ribosyl)anthranilate = 1-(2-carboxyphenylamino)-1-deoxy-D-ribulose 5-phosphate [RHEA:21540]
Step 5 of 5: tryptophan synthase (EC 4.2.1.20). Genes: trpA (CRN84_16230, A0A2C6DQ06), trpB (CRN84_16225, A0A2C6DR19)
  (1S,2R)-1-C-(indol-3-yl)glycerol 3-phosphate + L-serine = D-glyceraldehyde 3-phosphate + L-tryptophan + H2O [RHEA:10532]
